A KEGG organism pathway
Organism: Listeria seeligeri (Prokaryotes > Bacteria > Bacilli > Listeria)
Derived from the reference map by orthology, which does not show that the pathway is active here.

Reaction sequence 1 (genes listed for only part of it):
(1) CO2 + D-Ribulose 1,5-bisphosphate => 3-Phospho-D-glycerate. Reaction R00024. No gene is listed for this step.
(2) 3-Phospho-D-glycerate => 3-Phospho-D-glyceroyl phosphate. ATP + 3-Phospho-D-glycerate <=> ADP + 3-Phospho-D-glyceroyl phosphate (R01512, EC 2.7.2.3). Catalysed by phosphoglycerate kinase: pgk (lse_2357).
(3) 3-Phospho-D-glyceroyl phosphate => D-Glyceraldehyde 3-phosphate. D-Glyceraldehyde 3-phosphate + Orthophosphate + NAD+ <=> 3-Phospho-D-glyceroyl phosphate + NADH + H+ (R01061, EC 1.2.1.12). Catalysed by glyceraldehyde 3-phosphate dehydrogenase (phosphorylating): gap (lse_2358).
(4) D-Glyceraldehyde 3-phosphate <=> Glycerone phosphate (R01015, EC 5.3.1.1). Catalysed by triosephosphate isomerase (TIM): tpiA (lse_0296), tpi (lse_2356).
(5) D-Glyceraldehyde 3-phosphate + Glycerone phosphate => D-Fructose 1,6-bisphosphate. D-Fructose 1,6-bisphosphate <=> Glycerone phosphate + D-Glyceraldehyde 3-phosphate (R01068, EC 4.1.2.13). Catalysed by fructose-bisphosphate aldolase, class II: lse_0315, lse_2122, lse_2123.
(6) D-Fructose 1,6-bisphosphate => D-Fructose 6-phosphate. D-Fructose 1,6-bisphosphate + H2O <=> D-Fructose 6-phosphate + Orthophosphate (R00762, EC 3.1.3.11). Catalysed by fructose-1,6-bisphosphatase III: fbp (lse_0730).
(7) D-Fructose 6-phosphate + D-Glyceraldehyde 3-phosphate <=> D-Erythrose 4-phosphate + D-Xylulose 5-phosphate (R01067, EC 2.2.1.1). Catalysed by transketolase: tkt1 (lse_0292), tkt3 (lse_1222), tkt5 (lse_2564).
(8) D-Erythrose 4-phosphate + Glycerone phosphate => Sedoheptulose 1,7-bisphosphate. Sedoheptulose 1,7-bisphosphate <=> Glycerone phosphate + D-Erythrose 4-phosphate (R01829, EC 4.1.2.13). Catalysed by fructose-bisphosphate aldolase, class II: lse_0315, lse_2122, lse_2123.
(9) From the product of step 7: D-Erythrose 4-phosphate + D-Fructose 6-phosphate => Sedoheptulose 7-phosphate + D-Glyceraldehyde 3-phosphate. Sedoheptulose 7-phosphate + D-Glyceraldehyde 3-phosphate <=> D-Erythrose 4-phosphate + D-Fructose 6-phosphate (R08575, EC 2.2.1.2). Catalysed by transaldolase: talC (lse_0293), lse_2656.
(10) From the product of step 8: Sedoheptulose 1,7-bisphosphate => Sedoheptulose 7-phosphate. Reaction R01845. No gene is listed for this step.
(11) Sedoheptulose 7-phosphate + D-Glyceraldehyde 3-phosphate <=> D-Ribose 5-phosphate + D-Xylulose 5-phosphate (R01641, EC 2.2.1.1). Catalysed by transketolase: tkt1, tkt3, tkt5.
(12) D-Ribose 5-phosphate <=> D-Ribulose 5-phosphate (R01056, EC 5.3.1.6). Catalysed by ribose 5-phosphate isomerase A: rpiA (lse_0878); ribose 5-phosphate isomerase B: rpiB1 (lse_0295), rpiB3 (lse_2566), rpi (lse_2578).
(13) From the product of step 11: D-Xylulose 5-phosphate => D-Ribulose 5-phosphate. D-Ribulose 5-phosphate <=> D-Xylulose 5-phosphate (R01529, EC 5.1.3.1). Catalysed by ribulose-phosphate 3-epimerase: rpe1 (lse_1798), rpe3 (lse_2563), lse_2565.
(14) D-Ribulose 5-phosphate => D-Ribulose 1,5-bisphosphate. Reaction R01523. No gene is listed for this step.

Further reactions:
* Pyruvate => Phosphoenolpyruvate. ATP + Pyruvate + Orthophosphate <=> AMP + Phosphoenolpyruvate + Diphosphate (R00206, EC 2.7.9.1). Catalysed by pyruvate, orthophosphate dikinase: ppdK (lse_1847).

This pathway is Carbon fixation in photosynthetic organisms - Listeria seeligeri.
KEGG pathway lsg00710
Class: Metabolism > Energy metabolism
